S-adenosyl-L-methionine biosynthesis in Sanguibacter gelidistatuariae

Class: Amino-acid biosynthesis. Proteins placed by automatic annotation (unreviewed entries).

Sub-pathway: S-adenosyl-L-methionine from L-methionine
Step 1 of 1: methionine adenosyltransferase (EC 2.5.1.6). Genes: metK (SAMN05216410_1361, A0A1G6JKY5)
  L-methionine + ATP + H2O = S-adenosyl-L-methionine + phosphate + diphosphate [RHEA:21080]
